UMP biosynthesis via de novo pathway in Paenibacillus pini JCM 16418

Class: Pyrimidine metabolism. Proteins placed by automatic annotation (unreviewed entries).

Sub-pathway: (S)-dihydroorotate from bicarbonate
Step 1 of 3: carbamoyl-phosphate synthase (glutamine-hydrolyzing) (EC 6.3.5.5); glutaminase (EC 3.5.1.2). Genes: carA (JCM16418_1106, W7YF54)
  hydrogencarbonate + L-glutamine + 2 ATP + H2O = carbamoyl phosphate + L-glutamate + 2 ADP + phosphate + 2 H(+) [RHEA:18633]
  L-glutamine + H2O = L-glutamate + NH4(+) [RHEA:15889]
Step 1 of 3: carbamoyl-phosphate synthase (glutamine-hydrolyzing) (EC 6.3.5.5); carbamoyl-phosphate synthase (ammonia) (EC 6.3.4.16). Genes: carB (JCM16418_1107, W7YHQ6)
  hydrogencarbonate + L-glutamine + 2 ATP + H2O = carbamoyl phosphate + L-glutamate + 2 ADP + phosphate + 2 H(+) [RHEA:18633]
  hydrogencarbonate + NH4(+) + 2 ATP = carbamoyl phosphate + 2 ADP + phosphate + 2 H(+) [RHEA:18029]
Step 2 of 3: aspartate carbamoyltransferase (EC 2.1.3.2). Genes: pyrB (JCM16418_1104, W7Y876)
  carbamoyl phosphate + L-aspartate = N-carbamoyl-L-aspartate + phosphate + H(+) [RHEA:20013]
Step 3 of 3: dihydroorotase (EC 3.5.2.3). Genes: pyrC (JCM16418_1105, W7YRC0)
  (S)-dihydroorotate + H2O = N-carbamoyl-L-aspartate + H(+) [RHEA:24296]

Sub-pathway: orotate from (S)-dihydroorotate (quinone route)
Step 1 of 1: dihydroorotate dehydrogenase (quinone) (EC 1.3.5.2); dihydroorotate dehydrogenase (NAD(+)) (EC 1.3.1.14). Genes: pyrD (JCM16418_462, W7YG35)
  (S)-dihydroorotate + a quinone = orotate + a quinol [RHEA:30187]
  (S)-dihydroorotate + NAD(+) = orotate + NADH + H(+) [RHEA:13513]

Sub-pathway: UMP from orotate
Step 1 of 2: orotate phosphoribosyltransferase (EC 2.4.2.10). Genes: pyrE (JCM16418_1109, W7Y879)
  orotidine 5'-phosphate + diphosphate = orotate + 5-phospho-alpha-D-ribose 1-diphosphate [RHEA:10380]
Step 2 of 2: orotidine-5'-phosphate decarboxylase (EC 4.1.1.23). Genes: JCM16418_1108 (W7YXL0)
  orotidine 5'-phosphate + H(+) = UMP + CO2 [RHEA:11596]
